L-arginine biosynthesis in Actinomyces respiraculi

Class: Amino-acid biosynthesis. Proteins placed by automatic annotation (unreviewed entries).

Sub-pathway: N(2)-acetyl-L-ornithine from L-glutamate
Step 1 of 4: amino-acid N-acetyltransferase (EC 2.3.1.1); glutamate N-acetyltransferase (EC 2.3.1.35). Genes: argJ (ID810_05265, A0A7T0PX11)
  L-glutamate + acetyl-CoA = N-acetyl-L-glutamate + CoA + H(+) [RHEA:24292]
  N(2)-acetyl-L-ornithine + L-glutamate = N-acetyl-L-glutamate + L-ornithine [RHEA:15349]
Step 2 of 4: acetylglutamate kinase (EC 2.7.2.8). Genes: argB (ID810_05270, A0A7T0PY50)
  N-acetyl-L-glutamate + ATP = N-acetyl-L-glutamyl 5-phosphate + ADP [RHEA:14629]
Step 3 of 4: N-acetyl-gamma-glutamyl-phosphate reductase (EC 1.2.1.38). Genes: argC (ID810_05260, A0A7T0PXA7)
  N-acetyl-L-glutamate 5-semialdehyde + phosphate + NADP(+) = N-acetyl-L-glutamyl 5-phosphate + NADPH + H(+) [RHEA:21588]
Step 4 of 4: acetylornithine transaminase (EC 2.6.1.11). Genes: argD (ID810_05275, A0A7T0LMS3)
  N(2)-acetyl-L-ornithine + 2-oxoglutarate = N-acetyl-L-glutamate 5-semialdehyde + L-glutamate [RHEA:18049]

Sub-pathway: carbamoyl phosphate from bicarbonate
Step 1 of 1: carbamoyl-phosphate synthase (glutamine-hydrolyzing) (EC 6.3.5.5); carbamoyl-phosphate synthase (ammonia) (EC 6.3.4.16). Genes: carB (ID810_06055, A0A7T0LMQ1)
  hydrogencarbonate + L-glutamine + 2 ATP + H2O = carbamoyl phosphate + L-glutamate + 2 ADP + phosphate + 2 H(+) [RHEA:18633]
  hydrogencarbonate + NH4(+) + 2 ATP = carbamoyl phosphate + 2 ADP + phosphate + 2 H(+) [RHEA:18029]

Sub-pathway: L-arginine from L-ornithine and carbamoyl phosphate
Step 2 of 3: argininosuccinate synthase (EC 6.3.4.5). Genes: argG (ID810_05285, A0A7T0LMX8)
  L-citrulline + L-aspartate + ATP = 2-(N(omega)-L-arginino)succinate + AMP + diphosphate + H(+) [RHEA:10932]
Step 3 of 3: argininosuccinate lyase (EC 4.3.2.1). Genes: argH (ID810_05295, A0A7T0LM35)
  2-(N(omega)-L-arginino)succinate = fumarate + L-arginine [RHEA:24020]

Not placed at a step:
Other members. Genes: argR (ID810_05280, A0A7T0LMG6)
